Polycomb repressive complex - Equus asinus (ass)
KEGG pathway eai03083
Organism: Equus asinus (ass) (Eukaryotes > Animals > Mammals > Perissodactyla)
Derived from the reference map by orthology, which does not show that the pathway is active here.
Class: Genetic Information Processing > Chromosome

## Genes
* SKP1 (106834656): S-phase kinase-associated protein 1 [K03094]
* CSNK2B (106825044): casein kinase II subunit beta isoform X1 [K03115]
* MAX (106844892): protein max isoform X1 [K04453]
* CREBBP (106826020): CREB-binding protein isoform X2 [K04498; EC 2.3.1.48]
* EP300 (106842456): histone acetyltransferase p300 isoform X1 [K04498; EC 2.3.1.48]
* TFDP1 (106848197): transcription factor Dp-1 isoform X1 [K04683]
* HDAC1 (106829049): histone deacetylase 1 [K06067; EC 3.5.1.98]
* HDAC2 (106847042): histone deacetylase 2 [K06067; EC 3.5.1.98]
* 106822332: ubiquitin-conjugating enzyme E2 D3 [K06689; EC 2.3.2.23]
* UBE2D4 (106822892): ubiquitin-conjugating enzyme E2 D4 isoform X1 [K06689; EC 2.3.2.23]
* UBE2D2 (106834546): ubiquitin-conjugating enzyme E2 D2 isoform X1 [K06689; EC 2.3.2.23]
* UBE2D1 (106838735): ubiquitin-conjugating enzyme E2 D1 isoform X1 [K06689; EC 2.3.2.23]
* UBE2D3 (106847255): ubiquitin-conjugating enzyme E2 D3 isoform X1 [K06689; EC 2.3.2.23]
* 123282460: ubiquitin-conjugating enzyme E2 D2-like [K06689; EC 2.3.2.23]
* 123282475: ubiquitin-conjugating enzyme E2 D2-like [K06689; EC 2.3.2.23]
* 123282546: ubiquitin-conjugating enzyme E2 D2-like [K06689; EC 2.3.2.23]
* BAP1 (106821741): ubiquitin carboxyl-terminal hydrolase BAP1 isoform X1 [K08588; EC 3.4.19.12]
* YY1 (106839685): transcriptional repressor protein YY1 isoform X1 [K09201]
* E2F6 (106846038): transcription factor E2F6 isoform X1 [K09390]
* FOXK2 (106845072): LOW QUALITY PROTEIN: forkhead box protein K2 [K09404]
* FOXK1 (106846347): LOW QUALITY PROTEIN: forkhead box protein K1 [K09404]
* OGT (106828870): UDP-N-acetylglucosamine--peptide N-acetylglucosaminyltransferase 110 kDa subunit isoform X1 [K09667; EC 2.4.1.255]
* KDM2A (106833507): LOW QUALITY PROTEIN: lysine-specific demethylase 2A [K10276; EC 1.14.11.27]
* KDM2B (106842217): lysine-specific demethylase 2B isoform X1 [K10276; EC 1.14.11.27]
* RING1 (106834602): E3 ubiquitin-protein ligase RING1 [K10695; EC 2.3.2.27]
* RNF2 (106837005): E3 ubiquitin-protein ligase RING2 [K10695; EC 2.3.2.27]
* RBBP4 (106829040): histone-binding protein RBBP4 [K10752]
* 106832438: histone-binding protein RBBP4 [K10752]
* EZH2 (106842131): histone-lysine N-methyltransferase EZH2 isoform X1 [K11430; EC 2.1.1.356]
* CBX4 (106845464): E3 SUMO-protein ligase CBX4 [K11452; EC 2.3.2.-]
* CBX6 (106837628): chromobox protein 6 [K11453]
* CBX7 (106836854): chromobox protein 7 [K11454]
* CBX8 (106845458): chromobox protein 8 [K11455]
* PHC1 (106837428): polyhomeotic-like protein 1 [K11456]
* PHC2 (106829028): polyhomeotic-like protein 2 [K11457]
* PHC3 (106834676): polyhomeotic-like protein 3 [K11458]
* BMI1 (106846324): polycomb group RING finger protein 4 [K11459]
* 106826455: polycomb group RING finger protein 2 [K11460]
* PCGF2 (123276298): polycomb group RING finger protein 2 [K11460]
* SCMH1 (106847798): polycomb protein SCMH1 [K11461]
* EED (106848219): polycomb protein EED [K11462]
* SUZ12 (106844614): polycomb protein SUZ12 [K11463]
* SCML1 (106825637): sex comb on midleg-like protein 1 [K11464]
* SCML2 (106840901): sex comb on midleg-like protein 2 [K11465]
* PHF1 (106834589): PHD finger protein 1 isoform X1 [K11467]
* YAF2 (106845847): YY1-associated factor 2 [K11468]
* RYBP (106827917): RING1 and YY1-binding protein [K11469]
* PCGF6 (106838249): polycomb group RING finger protein 6 [K11470]
* ASXL1 (106833732): additional sex combs-like protein [K11471]
* ASXL3 (106833986): additional sex combs-like protein [K11471]
* ASXL2 (106840990): additional sex combs-like protein [K11471]
* JARID2 (106836553): protein Jumonji [K11478]
* AURKB (106844240): aurora kinase B isoform X2 [K11479; EC 2.7.11.1]
* MTF2 (106846447): metal-response element-binding transcription factor 2 isoform X1 [K11485]
* PHF19 (106824222): PHD finger protein 19 [K11486]
* PCGF1 (106823848): polycomb group RING finger protein 1 [K11487]
* PCGF3 (106825431): polycomb group RING finger protein 3 [K11488]
* PCGF5 (106830033): polycomb group RING finger protein 5 [K11489]
* CBX3 (106823224): chromobox protein 3 [K11586]
* RBBP7 (106845829): histone-binding protein RBBP7 [K11659]
* DCAF7 (106835523): DDB1- and CUL4-associated factor 7 [K11805]
* USP7 (106836766): ubiquitin carboxyl-terminal hydrolase 7 isoform X3 [K11838; EC 3.4.19.12]
* USP45 (106829735): ubiquitin carboxyl-terminal hydrolase 45 isoform X1 [K11844; EC 3.4.19.12]
* USP16 (106847161): ubiquitin carboxyl-terminal hydrolase 16 [K11844; EC 3.4.19.12]
* TEX10 (106831801): pre-rRNA-processing protein IPI1 [K14827]
* WDR5B (106823723): COMPASS component SWD3 [K14963]
* WDR5 (106845344): COMPASS component SWD3 [K14963]
* HCFC1 (106825608): host cell factor 1 isoform X1 [K14966]
* EZH1 (106826432): histone-lysine N-methyltransferase EZH1 [K17451; EC 2.1.1.356]
* AEBP2 (106825536): zinc finger protein AEBP2 isoform X1 [K17452]
* AUTS2 (106835459): autism susceptibility gene 2 protein [K23214]
* BCOR (106822613): bcl-6 corepressor [K23215]
* 106836280: bcl-6 corepressor [K23215]
* MBD5 (106825085): methyl-CpG-binding domain protein 5 [K23219]
* MGA (106841350): MAX gene-associated protein [K23399]
* BCORL1 (106847100): BCL-6 corepressor-like protein 1 [K26199]
* FBRS (106831841): fibrosin-1 [K26253]
* FBRSL1 (106843861): fibrosin-1-like protein [K26254]
* EPOP (106826548): elongin BC and Polycomb repressive complex 2-associated protein [K26259]
* LCOR (106848530): ligand-dependent corepressor [K26260]
* SFMBT1 (106821750): scm-like with four MBT domains protein [K26269]
* SFMBT2 (106831238): scm-like with four MBT domains protein [K26269]
* MBD6 (106833004): methyl-CpG-binding domain protein 6 [K26585]
